Clusters of the STRING functional association network
Organism: Lactuca sativa

Proton-dependent oligopeptide transporter family: LSAT_9X85480, LSAT_1X47221, LSAT_1X47261, LSAT_4X107200, LSAT_2X92861, LSAT_9X33061, LSAT_4X43101, LSAT_4X101760, LSAT_4X180600, LSAT_2X134840
Phloem loading, and Proton-dependent oligopeptide transporter family: LSAT_4X107200, LSAT_2X92861, LSAT_9X33061, LSAT_4X101760, LSAT_4X180600
Phloem loading, and POT family: LSAT_7X74820, LSAT_7X74260, LSAT_4X107140, LSAT_4X107160, LSAT_4X132460
Mixed, incl. Pex, N-terminal, and Rho termination factor, N-terminal: LSAT_4X18981, LSAT_4X128040, LSAT_1X17781, LSAT_6X8160, LSAT_8X30141, LSAT_1X109280, LSAT_2X112080, LSAT_5X131001, LSAT_5X131021, LSAT_4X142580, LSAT_5X123841, LSAT_8X95941, LSAT_1X35361
Mixed, incl. Rho termination factor, N-terminal, and Chloroplast mRNA processing: LSAT_4X18981, LSAT_1X17781, LSAT_1X109280, LSAT_4X142580, LSAT_5X123841
Mixed, incl. Nucleoside transporter, and SEED MATURATION PROTEIN 1: LSAT_6X39741, LSAT_4X20501, LSAT_1X129780, LSAT_1X47281, LSAT_7X17800, LSAT_2X135941, LSAT_6X35001, LSAT_6X16520, LSAT_1X29461, LSAT_5X88901, LSAT_8X10000, LSAT_4X93140, LSAT_5X186481, LSAT_8X157640, LSAT_4X90461, LSAT_7X93341, LSAT_8X3001, LSAT_5X6401, LSAT_5X131941, LSAT_7X106501, LSAT_8X69840, LSAT_4X87381, LSAT_4X51020, LSAT_7X112301
Mixed, incl. Nucleoside transporter, and Azaguanine-like transporters: LSAT_4X20501, LSAT_1X47281, LSAT_6X35001, LSAT_6X16520, LSAT_1X29461, LSAT_8X10000, LSAT_4X93140, LSAT_5X186481, LSAT_8X157640, LSAT_4X90461, LSAT_5X6401, LSAT_5X131941
Nucleoside transporter, and Azaguanine-like transporters: LSAT_1X29461, LSAT_4X93140, LSAT_8X157640, LSAT_4X90461, LSAT_5X131941
Mixed, incl. Major pollen allergen Lol pI, and ABC-2 family transporter protein: LSAT_4X20501, LSAT_1X47281, LSAT_8X10000, LSAT_5X186481, LSAT_5X6401
Mixed, incl. SEED MATURATION PROTEIN 1, and Chloroplast mRNA processing: LSAT_6X39741, LSAT_1X129780, LSAT_7X17800, LSAT_2X135941, LSAT_5X88901, LSAT_8X3001, LSAT_8X69840, LSAT_4X87381, LSAT_4X51020, LSAT_7X112301
Mixed, incl. GSKIP domain superfamily, and Pentatricopeptide repeat-containing protein DG1/EMB2279-like: LSAT_7X17800, LSAT_2X135941, LSAT_8X69840, LSAT_4X87381, LSAT_4X51020
Mostly uncharacterized, incl. Regulation of nucleocytoplasmic transport, and Serine/threonine-protein kinase-like protein CCR3/CCR4: LSAT_8X54760, LSAT_8X25940, LSAT_2X10080, LSAT_5X150301, LSAT_8X108341, LSAT_5X60180, LSAT_4X38120, LSAT_8X26601, LSAT_0X32500, LSAT_7X44460, LSAT_1X85160, LSAT_9X82220, LSAT_1X53501, LSAT_1X41360, LSAT_1X93201, LSAT_5X55020, LSAT_9X18940, LSAT_4X143541, LSAT_5X172740, LSAT_7X62601, LSAT_6X112280
Mostly uncharacterized, incl. Serine/threonine-protein kinase-like protein CCR3/CCR4, and Armadillo/beta-catenin-like repeat: LSAT_8X25940, LSAT_2X10080, LSAT_5X150301, LSAT_8X108341, LSAT_8X26601, LSAT_1X53501, LSAT_1X41360, LSAT_1X93201, LSAT_9X18940, LSAT_4X143541, LSAT_5X172740, LSAT_6X112280
Mixed, incl. Armadillo/beta-catenin-like repeat, and Polysaccharide localization: LSAT_5X150301, LSAT_8X108341, LSAT_8X26601, LSAT_1X53501, LSAT_9X18940, LSAT_4X143541, LSAT_5X172740
Mixed, incl. Serine/threonine-protein kinase-like protein CCR3/CCR4, and Malectin domain: LSAT_8X25940, LSAT_2X10080, LSAT_1X41360, LSAT_1X93201, LSAT_6X112280
Mixed, incl. Regulation of nucleocytoplasmic transport: LSAT_8X54760, LSAT_5X60180, LSAT_9X82220, LSAT_5X55020, LSAT_7X62601
Mixed, incl. Patatin-like phospholipase, and SAM dependent carboxyl methyltransferase: LSAT_4X159660, LSAT_1X69940, LSAT_5X156820, LSAT_4X21020, LSAT_3X69740, LSAT_4X14820, LSAT_8X153980, LSAT_4X84301, LSAT_4X168981, LSAT_6X101321, LSAT_8X16820, LSAT_5X152320, LSAT_7X57401, LSAT_2X60440, LSAT_7X57281, LSAT_7X57361, LSAT_9X3620, LSAT_4X123961, LSAT_2X125321, LSAT_7X49801, LSAT_4X103580, LSAT_7X43500, LSAT_8X19340, LSAT_7X9401, LSAT_4X157700, LSAT_1X20661, LSAT_1X20721, LSAT_1X20861, LSAT_1X20761, LSAT_5X121761, LSAT_5X188060, LSAT_9X69360, LSAT_5X8221, LSAT_5X5901, LSAT_7X55041, LSAT_4X122361, LSAT_2X78261, LSAT_8X91840, LSAT_8X91101, LSAT_4X4920, LSAT_4X167920, LSAT_4X167960, LSAT_4X167900, LSAT_1X105701, LSAT_3X115460, LSAT_5X50720, LSAT_5X50601, LSAT_2X114320, LSAT_7X10781, LSAT_7X10721, LSAT_7X10741, LSAT_3X139781, LSAT_8X119240, LSAT_6X113640, LSAT_6X113620, LSAT_4X38280
Mixed, incl. Patatin-like phospholipase, and Methyladenine glycosylase: LSAT_4X159660, LSAT_1X69940, LSAT_5X156820, LSAT_4X21020, LSAT_4X14820, LSAT_8X153980, LSAT_4X84301, LSAT_4X168981, LSAT_6X101321, LSAT_8X16820, LSAT_5X152320, LSAT_7X57401, LSAT_2X60440, LSAT_7X57281, LSAT_7X57361, LSAT_9X3620, LSAT_4X123961, LSAT_2X125321, LSAT_7X49801, LSAT_4X103580, LSAT_7X43500, LSAT_8X19340, LSAT_7X9401, LSAT_4X157700, LSAT_1X20661, LSAT_1X20721, LSAT_1X20861, LSAT_1X20761, LSAT_5X121761, LSAT_5X188060, LSAT_9X69360, LSAT_5X8221, LSAT_5X5901, LSAT_4X122361, LSAT_2X78261, LSAT_8X91840, LSAT_8X91101, LSAT_4X4920, LSAT_4X167920, LSAT_4X167960, LSAT_4X167900, LSAT_1X105701, LSAT_3X115460, LSAT_5X50720, LSAT_5X50601, LSAT_2X114320, LSAT_8X119240, LSAT_6X113640, LSAT_6X113620, LSAT_4X38280
Patatin-like phospholipase: LSAT_4X159660, LSAT_4X84301, LSAT_4X168981, LSAT_7X57401, LSAT_2X60440, LSAT_7X57281, LSAT_7X57361, LSAT_9X3620, LSAT_4X123961, LSAT_7X43500, LSAT_8X19340, LSAT_1X20661, LSAT_1X20721, LSAT_1X20861, LSAT_1X20761, LSAT_5X188060, LSAT_9X69360, LSAT_5X5901, LSAT_2X78261, LSAT_4X167920, LSAT_4X167960, LSAT_4X167900, LSAT_1X105701, LSAT_3X115460, LSAT_2X114320, LSAT_8X119240, LSAT_6X113640, LSAT_6X113620
Patatin-like phospholipase: LSAT_4X159660, LSAT_7X57401, LSAT_2X60440, LSAT_7X57281, LSAT_7X57361, LSAT_9X3620, LSAT_4X123961, LSAT_7X43500, LSAT_8X19340, LSAT_1X20661, LSAT_1X20721, LSAT_1X20861, LSAT_9X69360, LSAT_4X167920, LSAT_4X167960, LSAT_4X167900, LSAT_1X105701, LSAT_3X115460, LSAT_2X114320, LSAT_8X119240, LSAT_6X113640, LSAT_6X113620
Patatin-like phospholipase: LSAT_4X159660, LSAT_7X57401, LSAT_2X60440, LSAT_7X57361, LSAT_9X3620, LSAT_4X123961, LSAT_7X43500, LSAT_8X19340, LSAT_1X20721, LSAT_1X20861, LSAT_9X69360, LSAT_4X167920, LSAT_4X167900, LSAT_1X105701, LSAT_8X119240, LSAT_6X113640, LSAT_6X113620
Patatin-like phospholipase: LSAT_9X3620, LSAT_4X123961, LSAT_7X43500, LSAT_8X19340, LSAT_1X20721, LSAT_1X20861, LSAT_9X69360, LSAT_4X167900, LSAT_1X105701, LSAT_8X119240, LSAT_6X113640, LSAT_6X113620
Patatin-like phospholipase: LSAT_9X3620, LSAT_4X123961, LSAT_7X43500, LSAT_1X20861, LSAT_9X69360, LSAT_1X105701
Mixed, incl. Methyladenine glycosylase, and Pyruvate phosphate dikinase, AMP/ATP-binding: LSAT_1X69940, LSAT_5X156820, LSAT_4X21020, LSAT_4X14820, LSAT_8X153980, LSAT_6X101321, LSAT_5X152320, LSAT_2X125321, LSAT_7X49801, LSAT_4X103580, LSAT_4X157700, LSAT_5X121761, LSAT_5X8221, LSAT_4X122361, LSAT_8X91840, LSAT_8X91101, LSAT_4X4920, LSAT_5X50720, LSAT_5X50601
Mixed, incl. Beta-amylase activity, and Methyladenine glycosylase: LSAT_4X21020, LSAT_6X101321, LSAT_5X152320, LSAT_8X91840, LSAT_8X91101, LSAT_5X50720, LSAT_5X50601
Maltodextrin water dikinase, and Uncharacterised conserved protein UCP031088, alpha/beta hydrolase, At1g15070: LSAT_5X156820, LSAT_4X14820, LSAT_8X153980, LSAT_5X121761, LSAT_4X4920
Methyltransferase, alpha-helical capping domain: LSAT_3X69740, LSAT_7X55041, LSAT_7X10781, LSAT_7X10721, LSAT_7X10741
Mixed, incl. Protein C2-DOMAIN ABA-RELATED, and Proteolipid membrane potential modulator: LSAT_9X84900, LSAT_9X84880, LSAT_9X95201, LSAT_9X95240, LSAT_2X15121, LSAT_2X15220, LSAT_8X135021, LSAT_4X13781, LSAT_9X103941, LSAT_7X115701, LSAT_4X105081, LSAT_7X108000, LSAT_4X157601, LSAT_9X6040, LSAT_6X62120, LSAT_8X1041, LSAT_8X160061, LSAT_3X98401, LSAT_3X57021, LSAT_1X50460, LSAT_1X50480, LSAT_9X101380, LSAT_6X64101, LSAT_5X126041, LSAT_0X21500, LSAT_0X18641, LSAT_6X86780, LSAT_5X2360, LSAT_9X115461, LSAT_4X6600, LSAT_1X103721, LSAT_4X66460
Mixed, incl. Proteolipid membrane potential modulator, and Cell division cycle protein 123: LSAT_9X84900, LSAT_9X84880, LSAT_9X95201, LSAT_9X95240, LSAT_4X13781, LSAT_9X103941, LSAT_4X105081, LSAT_7X108000, LSAT_4X157601, LSAT_6X62120, LSAT_3X98401, LSAT_1X50460, LSAT_1X50480, LSAT_9X101380, LSAT_5X126041, LSAT_5X2360, LSAT_9X115461, LSAT_1X103721
Mixed, incl. Cell division cycle protein 123, and Proteolipid membrane potential modulator: LSAT_9X84880, LSAT_9X95201, LSAT_9X95240, LSAT_4X13781, LSAT_9X103941, LSAT_4X105081, LSAT_4X157601, LSAT_6X62120, LSAT_3X98401, LSAT_5X2360
Cell division cycle protein 123, and Proteolipid membrane potential modulator: LSAT_9X84880, LSAT_9X95201, LSAT_9X95240, LSAT_9X103941, LSAT_5X2360
Mixed, incl. Protein PELPK2, and Hydroxymethylglutaryl-coenzyme A synthase N terminal: LSAT_1X50460, LSAT_1X50480, LSAT_9X101380, LSAT_5X126041, LSAT_9X115461
Mixed, incl. Protein C2-DOMAIN ABA-RELATED, and Gamma-aminobutyric acid transport: LSAT_2X15121, LSAT_2X15220, LSAT_8X135021, LSAT_7X115701, LSAT_9X6040, LSAT_8X1041, LSAT_8X160061, LSAT_3X57021, LSAT_6X64101, LSAT_0X21500, LSAT_0X18641, LSAT_6X86780, LSAT_4X6600, LSAT_4X66460
Gamma-aminobutyric acid transport, and PRC1 complex: LSAT_9X6040, LSAT_8X160061, LSAT_3X57021, LSAT_0X18641, LSAT_4X6600
Protein C2-DOMAIN ABA-RELATED, and Transmembrane receptor protein tyrosine kinase activity: LSAT_2X15220, LSAT_8X1041, LSAT_0X21500, LSAT_6X86780, LSAT_4X66460
UDP-glucuronosyl/UDP-glucosyltransferase: LSAT_1X70160, LSAT_1X70260, LSAT_6X28801, LSAT_6X28780, LSAT_6X28141, LSAT_6X28061, LSAT_3X118940, LSAT_3X118880, LSAT_3X97661, LSAT_3X49640, LSAT_2X60281, LSAT_9X12380, LSAT_2X70160, LSAT_2X70080, LSAT_2X70140, LSAT_9X26760, LSAT_9X26860, LSAT_5X113800, LSAT_2X88720, LSAT_9X40541, LSAT_5X65600, LSAT_5X64321, LSAT_3X63240, LSAT_6X114421, LSAT_1X25740, LSAT_1X25721, LSAT_1X25561, LSAT_1X25581, LSAT_2X116801, LSAT_2X116861, LSAT_3X119900, LSAT_3X119861, LSAT_3X119381, LSAT_3X119721, LSAT_9X25020, LSAT_9X25060, LSAT_9X24940, LSAT_5X168241, LSAT_2X119780, LSAT_2X46120, LSAT_2X45941, LSAT_4X130401, LSAT_4X130361, LSAT_4X130441, LSAT_9X16980, LSAT_5X180440, LSAT_7X66100, LSAT_2X83360, LSAT_2X50620, LSAT_2X49081, LSAT_5X174540
UDP-glucuronosyl/UDP-glucosyltransferase: LSAT_1X70260, LSAT_6X28801, LSAT_6X28780, LSAT_6X28141, LSAT_6X28061, LSAT_3X118940, LSAT_3X118880, LSAT_3X97661, LSAT_3X49640, LSAT_2X60281, LSAT_9X12380, LSAT_2X70160, LSAT_2X70080, LSAT_2X70140, LSAT_9X26760, LSAT_5X113800, LSAT_2X88720, LSAT_9X40541, LSAT_5X65600, LSAT_5X64321, LSAT_3X63240, LSAT_1X25740, LSAT_1X25721, LSAT_1X25561, LSAT_1X25581, LSAT_2X116801, LSAT_2X116861, LSAT_3X119861, LSAT_3X119381, LSAT_3X119721, LSAT_9X25060, LSAT_5X168241, LSAT_2X119780, LSAT_2X46120, LSAT_4X130401, LSAT_4X130441, LSAT_9X16980, LSAT_5X180440, LSAT_7X66100, LSAT_2X50620, LSAT_5X174540
UDP-glucuronosyl/UDP-glucosyltransferase: LSAT_6X28801, LSAT_6X28780, LSAT_6X28141, LSAT_6X28061, LSAT_3X118940, LSAT_3X97661, LSAT_3X49640, LSAT_9X12380, LSAT_2X70160, LSAT_2X70080, LSAT_2X70140, LSAT_9X40541, LSAT_5X65600, LSAT_5X64321, LSAT_3X63240, LSAT_1X25740, LSAT_1X25721, LSAT_1X25561, LSAT_1X25581, LSAT_2X116801, LSAT_2X116861, LSAT_3X119861, LSAT_3X119381, LSAT_3X119721, LSAT_5X168241, LSAT_2X119780, LSAT_2X46120, LSAT_4X130441, LSAT_9X16980, LSAT_5X180440, LSAT_7X66100, LSAT_2X50620, LSAT_5X174540
Quercetin 3-O-glucosyltransferase activity, and UDP-glucuronosyl/UDP-glucosyltransferase: LSAT_6X28780, LSAT_6X28141, LSAT_6X28061, LSAT_3X118940, LSAT_3X49640, LSAT_9X12380, LSAT_2X70160, LSAT_2X70080, LSAT_2X70140, LSAT_9X40541, LSAT_5X64321, LSAT_3X63240, LSAT_1X25721, LSAT_1X25561, LSAT_2X116801, LSAT_2X116861, LSAT_3X119861, LSAT_3X119381, LSAT_2X119780, LSAT_4X130441, LSAT_9X16980, LSAT_5X180440, LSAT_7X66100, LSAT_2X50620, LSAT_5X174540
Quercetin 3-O-glucosyltransferase activity, and UDP-glucuronosyl/UDP-glucosyltransferase: LSAT_6X28780, LSAT_6X28141, LSAT_6X28061, LSAT_3X49640, LSAT_9X12380, LSAT_2X70160, LSAT_2X70140, LSAT_9X40541, LSAT_5X64321, LSAT_3X63240, LSAT_1X25721, LSAT_1X25561, LSAT_2X116801, LSAT_2X116861, LSAT_3X119861, LSAT_3X119381, LSAT_5X180440, LSAT_7X66100, LSAT_2X50620, LSAT_5X174540
